Organism: Aegilops tauschii
Source: MapMan bin assignment (PLAZA 5.0)

Genes assigned to this bin (1):
- AET4Gv20778000

MapMan bin: Amino acid metabolism > biosynthesis > glutamate family > histidine > ATP phosphoribosyl transferase
Identifier: 4.1.1.2.2
Parent bin: Amino acid metabolism > biosynthesis > glutamate family > histidine
